Heme biosynthesis in Succinivibrio dextrinosolvens ASCUSBF53

Genome GCF_016747875.1 (Gammaproteobacteria); 4 of 14 orthologous groups present.

- GlnS, Glutamyl-tRNA synthetase (COG0008; EC 6.1.1.17): JKJ12_RS08910 (WP_202108036.1, 559 aa), JKJ12_RS09035 (WP_202108047.1, 289 aa), JKJ12_RS10650 (WP_078929223.1, 467 aa)
- HemN, Coproporphyrinogen III oxidase, SAM-dependent (COG0635; EC 1.3.98.3): JKJ12_RS10410 (WP_202108204.1, 361 aa)
- FldA, Protoporphyrinogen IX dehydrogenase (menaquionone) (COG0716; EC 1.3.5.3): JKJ12_RS01915 (WP_202108576.1, 186 aa), JKJ12_RS02155 (WP_031490674.1, 169 aa), JKJ12_RS05040 (WP_078929534.1, 187 aa)
- HemY, Protoporphyrinogen IX oxidase (COG1232; EC 1.3.3.4): JKJ12_RS11795 (WP_202109223.1, 429 aa)
Not found in this genome: HemA (COG0373), HemL (COG0001), HemB (COG0113), HemC (COG0181), HemD (COG1587), HemE (COG0407), HemF (COG0408), HemJ (COG1981), HemH (COG0276), CysG2 (COG1648)
